EMBL GEMs Castellaniella caeni NBRC 101664: Sulfur metabolism
Organism: Castellaniella caeni NBRC 101664
3 reactions and 2 genes.
The model file names no subsystems; reactions are grouped by the subsystem or pathway that their identifiers have in BiGG, VMH, KEGG or MetaCyc, so a group may be only a fragment of its pathway.

reaction | equation | compartment | EC | gene rule | PMID
APSR: Adenosine 5'-phosphosulfate reductase; | Adenosine 5'-phosphosulfate + Reduced thioredoxin -> AMP + 2 H+ + Sulfite + Oxidized thioredoxin | cytosol | 1.8.4.10 | WP_084386604.1 | -
FDMOtau: FMNH2 dependent monooxygenase | Reduced FMN + O2 + Taurine -> Aminoacetaldehyde + FMN + H+ + H2O + Sulfite | cytosol | - | - | -
ALDD31: Aminoacetaldehyde oxidation | Aminoacetaldehyde + H2O + NAD+ -> Glycine + 2 H+ + NADH | cytosol | - | WP_066452837.1 | -